One subsystem of SRR22360834_bin.10 (ParkinsonLab/Chicken_microbiome), a genome-scale metabolic model of Candidatus Heritagella intestinalis: 6 reactions and 1 gene.

reaction | equation | compartment | EC | gene rule | PMID
4-hydroxybenzaldehyde:NAD+ oxidoreductase | H2O + NAD + p-Hydroxybenzaldehyde <-> 2 H+ + NADH + 4-Hydroxybenzoate | cytosol | 1.2.1.28 | k141_61398_4007_2709 | -
Benzaldehyde:NAD+ oxidoreductase | H2O + NAD + Benzaldehyde <-> 2 H+ + NADH + Benzoate | cytosol | 1.2.1.28 | k141_61398_4007_2709 | -
p-Methylbenzaldehyde:NADP+ oxidoreductase | H2O + NADP + p-Tolualdehyde <-> 2 H+ + NADPH + Toluate | cytosol | 1.2.1.7 | k141_61398_4007_2709 | -
rxn03934 | H2O + NADP + o-Tolualdehyde <-> 2 H+ + NADPH + o-Toluate | cytosol | 1.2.1.7 | k141_61398_4007_2709 | -
rxn03935 | H2O + NADP + m-Tolualdehyde <-> 2 H+ + NADPH + m-toluate | cytosol | 1.2.1.7 | k141_61398_4007_2709 | -
3-hydroxybenzaldehyde:NAD+ oxidoreductase | H2O + NAD + 3-Hydroxybenzaldehyde <-> 2 H+ + NADH + 3-Hydroxybenzoate | cytosol | 1.2.1.28 | k141_61398_4007_2709 | -

Subsystem: D-phenylglycine degradation